Sphingolipid metabolism in Schistosoma margrebowiei

Class: Lipid metabolism. Proteins placed by automatic annotation (unreviewed entries).

Member. Genes: SMRZ_LOCUS21892 (A0A3P8H3R9)
  N-(9Z-octadecenoyl)-sphing-4-enine + UDP-alpha-D-xylose = beta-D-xylosyl-(1<->1')-N-(9Z-octadecenoyl)-sphing-4-enine + UDP + H(+) [RHEA:70247]
  UDP-alpha-D-xylose + an N-acylsphing-4-enine = a beta-D-xylosyl-(1<->1')-N-acylsphing-4-enine + UDP + H(+) [RHEA:70243]
Other members. Genes: SMRZ_LOCUS10663 (A0A183M3N9), SMRZ_LOCUS17042 (A0A183MLW7), SMRZ_LOCUS23596 (A0A183N5M1)
